MapMan bin: RNA processing > messenger ribonucleoparticle (mRNP) export > TREX-2 mRNP trafficking complex > component PCID2/Thp1
Species: Trochodendron aralioides
Database: MapMan bin assignment (PLAZA 5.0)
Identifier: 16.10.2.2
Parent bin: RNA processing > messenger ribonucleoparticle (mRNP) export > TREX-2 mRNP trafficking complex

Genes assigned to this bin (1):
- TAR626G1836
